MapMan bin: tetrapyrrole synthesis
Species: Physcomitrium patens
Database: MapMan bin assignment (MapMan 3, cosmoss V1.6)
Identifier: 19
Child terms with annotated genes: tetrapyrrole synthesis > glu-tRNA synthetase (8); tetrapyrrole synthesis > magnesium chelatase (5); tetrapyrrole synthesis > magnesium protoporphyrin IX methyltransferase (1); tetrapyrrole synthesis > magnesium-protoporphyrin IX monomethyl ester (oxidative) cyclase (3); tetrapyrrole synthesis > divinyl chlorophyllide-a 8-vinyl-reductase (1); tetrapyrrole synthesis > protochlorophyllide reductase (3); tetrapyrrole synthesis > chlorophyll synthase (1); tetrapyrrole synthesis > chlorophyll b synthase (2); tetrapyrrole synthesis > glu-tRNA reductase (3); tetrapyrrole synthesis > ferrochelatase (3); tetrapyrrole synthesis > heme oxygenase (3); tetrapyrrole synthesis > GSA (10); tetrapyrrole synthesis > urogen III methylase (3); tetrapyrrole synthesis > sirohydrochlorin ferrochelatase (6); tetrapyrrole synthesis > ALA dehydratase (7); tetrapyrrole synthesis > regulation (5); tetrapyrrole synthesis > porphobilinogen deaminase (4); tetrapyrrole synthesis > uroporphyrinogen III synthase (2); tetrapyrrole synthesis > uroporphyrinogen decarboxylase (5); tetrapyrrole synthesis > coproporphyrinogen III oxidase (4); tetrapyrrole synthesis > protoporphyrin IX oxidase (3); tetrapyrrole synthesis > unspecified (8)

Genes assigned to this bin (1):
- Pp1s10_64V6.1

Further genes annotated to more specific terms (89):
Pp1s10125_1V6.1 Pp1s108_171V6.1 Pp1s108_171V6.2 Pp1s10906_3V6.1 Pp1s113_88V6.1 Pp1s113_88V6.2 Pp1s114_123V6.1 Pp1s114_123V6.2 Pp1s116_53V6.1 Pp1s126_82V6.1 Pp1s126_82V6.2 Pp1s12_371V6.1 Pp1s12_371V6.2 Pp1s136_41V6.1 Pp1s13_20V6.1 Pp1s146_112V6.1 Pp1s156_104V6.1 Pp1s158_129V6.1 Pp1s158_129V6.2 Pp1s159_85V6.2 Pp1s159_85V6.3 Pp1s159_85V6.4 Pp1s15_292V6.1 Pp1s15_292V6.2 Pp1s195_98V6.1
Pp1s197_56V6.2 Pp1s219_94V6.1 Pp1s219_94V6.2 Pp1s219_94V6.3 Pp1s219_94V6.4 Pp1s225_73V6.1 Pp1s239_18V6.1 Pp1s239_18V6.2 Pp1s256_38V6.1 Pp1s273_14V6.1 Pp1s273_14V6.2 Pp1s273_14V6.3 Pp1s286_12V6.1 Pp1s28_304V6.1 Pp1s290_42V6.1 Pp1s291_39V6.1 Pp1s307_65V6.1 Pp1s30_262V6.1 Pp1s340_26V6.1 Pp1s340_26V6.2 Pp1s345_40V6.1 Pp1s348_31V6.1 Pp1s348_32V6.1 Pp1s34_60V6.1 Pp1s364_8V6.1
Pp1s371_25V6.1 Pp1s372_25V6.1 Pp1s37_239V6.1 Pp1s381_51V6.1 Pp1s38_333V6.1 Pp1s39_367V6.1 Pp1s3_96V6.1 Pp1s3_96V6.2 Pp1s450_21V6.1 Pp1s450_21V6.2 Pp1s450_21V6.3 Pp1s45_76V6.1 Pp1s45_76V6.2 Pp1s46_159V6.1 Pp1s47_217V6.1 Pp1s4979_1V6.2 Pp1s4_245V6.1 Pp1s51_154V6.1 Pp1s51_315V6.1 Pp1s54_126V6.1 Pp1s54_66V6.1 Pp1s54_66V6.2 Pp1s54_66V6.3 Pp1s54_66V6.4 Pp1s55_31V6.1
Pp1s57_70V6.1 Pp1s58_172V6.1 Pp1s5_157V6.1 Pp1s5_30V6.1 Pp1s5_369V6.1 Pp1s60_274V6.1 Pp1s66_287V6.1 Pp1s67_50V6.1 Pp1s74_183V6.1 Pp1s89_220V6.1 Pp1s89_265V6.1 Pp1s89_265V6.2 Pp1s97_248V6.1 Pp1s9_331V6.1
